# Acetivibrio thermocellus ATCC 27405

Carbohydrate-active enzymes of this genome, by CAZy family (locus or protein name [GenBank protein]).
Taxonomy ID: 203119
Lineage: cellular organisms; Bacteria; Bacillati; Bacillota; Clostridia; Acetivibrionales; Acetivibrionaceae; Acetivibrio; Acetivibrio thermocellus
Glycoside Hydrolases (GH) in 76 proteins; GlycosylTransferases (GT) in 43 proteins; Polysaccharide Lyases (PL) in 4 proteins; Carbohydrate Esterases (CE) in 13 proteins; Carbohydrate-Binding Modules (CBM) in 74 proteins

GH1 (2): exo-β-glucosidase 1A (BglA; AtBgl1A; Glc1A; β-G; HtBgl; Cthe_0212) [CAA42814.1]; Cthe_1428 [ABN52659.1]
GH2+CBM6 (1): Cthe_2197 [ABN53399.1]
GH3 (2): Cthe_0322 [ABN51560.1]; β-glucosidase B (BglB; CtBgl3; Cthe_1256) [ABN52488.1]
GH5 (5): Cthe_0405 (CelL) [ABN51643.1]; endo-β-1,4-glucanase B (CelB;EgB;Cthe_0536) [ABN51772.1]; Cthe_2807 (CelC) [ABN54006.1]; endo-β-1,4-glucanase G (CelG;Cthe_2872) [ABN54070.1]; cellulose-specific sensor (Rsi24C;Cthe_1471) [ABN52700.1]
GH5+CBM32 (1): β-mannanase (CtMan5A;Cthe_0821) [ABN52056.1]
GH5+CBM6+CBM13+CBM62 (1): xylanase (M6;CtM6;CtXyl5A;Cthe_2193) (arabinoxylan-specific) [ABN53395.1]
GH5+CE2 (1): acetylxylan esterase / 6-O-glycoside deacetylase (CelE; CtCE2; Cthe_0797) [ABN52032.1]
GH8 (1): endo-β-1,4-glucanase A (CelA; CtCel8A; Cthe_0269) [ABN51508.1]
GH9 (3): Cthe_0274 (CelP) [ABN51513.1]; endo-β-1,4-glucanase (CelD;Cthe_0825) [ABN52060.1]; endo-β-1,4-glucanase T (CelT;Cthe_2812) [ABN54011.1]
GH9+CBM3 (7): Cthe_0043 (CelN) [ABN51284.1]; Cthe_0433 [ABN51671.1]; endo-β-1,4-glucanase F (CelF;Cthe_0543) [ABN51779.1]; endo-β-1,4-glucanase R / cellotetraohydrolase (CelR; Cthe_0578) [ABN51814.1]; endo-β-1,4-glucanase Q (CelQ;Cthe_0625) [ABN51860.1]; endo-β-1,4-glucanase W (CelW; Cel9W; Cthe_0745) [ABN51980.1]; Cthe_2761 (LecA) [ABN53960.1]
GH9+CBM3+CBM3 (3): endo-β-1,4-glucanase I (CelI; Cthe_0040) [ABN51281.1]; Cthe_2360 (CelU) [ABN53562.1]; endo-β-1,4-glucanase (CelV; Cthe_2760) [ABN53959.1]
GH10 (1): xylan- and cellulose-specific sensor (RsgI6;Cthe_2119) [ABN53326.1]
GH11+CBM6+CE4 (1): acetylxylan esterase (XynA/U; CtCE4; Cthe_2972) [ABN54169.1]
GH15 (1): Cthe_1787 [ABN53008.1]
GH16 (1): lichenase B (LicB;CtLic16A;Cthe_0211) [ABN51452.1]
GH18 (3): chitinase A (ChiA; Cthe_0270) [CAA93150.1]; Cthe_2895 [ABN54093.1]; Cthe_1613 [ABN52837.1]
GH23 (2): Cthe_0884 [ABN52118.1]; Cthe_2744 [ABN53943.1]
GH26+GH5+CBM11 (1): bifunctional endo-β-1,4-glucanase / β-1,4-xylanase H (CelH; EgH; CtCelH; CtCel5E; Cthe_1472) [ABN52701.1]
GH30+CBM42+GH43 (1): Cthe_2139 [ABN53343.1]
GH30+CBM6 (1): glucuronoxylan xylanohydrolase (CtXyn30; CtXynGH30; Cthe_3012) [ABN54208.1]
GH39+CBM35+CBM35 (1): Cthe_2137 [ABN53341.1]
GH43+CBM13 (1): [arabinogalactan] exo-β-1,3-galactanase (Ct1,3Gal43A; CtGH43; Cthe_0661) [ABN51896.1]
GH43+CBM6 (1): bifunctional β-xylosidase / α-L-arabinofuranosidase (AxB8; Cthe_2196) [ABN53398.1]
GH43+CBM6+CBM6 (1): α-L-arabinofuranosidase (Ct43Araf; CtAbf43A; CtGh43; Cthe_1271) [ABN52503.1]
GH48 (1): exo-cellulase S (CelS; Cthe_2089) [ABN53296.1]
GH48+CBM3 (1): endo-β-1,4-glucanase Y (CelY;Cthe_0071) [ABN51312.1]
GH51 (1): α-L-arabinofuranosidase 51A (Araf51; E-ABFCT; CtAraf51A; Cthe_2548) [ABN53749.1]
GH53 (1): [galactan] endo-β-1,4-galactanase / [arabinogalactan] exo-β-1,6-galactobiosidase (AtGH53; Cthe_1400) [ABN52631.1]
GH74 (1): Cthe_1398 (XghA) [ABN52629.1]
GH81 (1): β-1,3-glucanase (CtLam81A; Cthe_0660) [ABN51895.1]
GH94 (2): cellodextrin-phosphorylase (Cdp; CtCDP; RtCDP; Cthe_2989) [ABN54185.1]; cellobiose phosphorylase (Cbp; CtCBP; RtCBD; Cthe_0275) [ABN51514.1]
GH124 (1): endo-β-1,4-glucanase (CtCel124;Cthe_0435) [ABN51673.1]
GH126 (1): Cthe_2167 [ABN53369.1]
GH130 (1): Cthe_3112 [ABN54307.1]
GH141+CBM6 (1): xylanase E (XynE; Cthe_2195) [ABN53397.1]
GT1 (4): Cthe_1360 + Cthe_1359 [ABN52591.1]; Cthe_1905 [ABN53124.1]; Cthe_1906 [ABN53125.1]; Cthe_0314 [ABN51552.1]
GT2 (9): Cthe_0209 (fragment) [ABN51450.1]; Cthe_1244 [ABN52476.1]; Cthe_1355 [ABN52587.1]; Cthe_1788 [ABN53009.1]; Cthe_2341 [ABN53543.1]; Cthe_2557 [ABN53758.1]; Cthe_3094 [ABN54289.1]; Cthe_3097 [ABN54292.1]; Cthe_3099 [ABN54294.1]
GT4 (12): Cthe_1085 [ABN52317.1]; Cthe_1303 [ABN52535.1]; Cthe_1357 [ABN52589.1]; Cthe_1523 [ABN52751.1]; Cthe_2336 [ABN53538.1]; Cthe_2338 [ABN53540.1]; Cthe_2339 [ABN53541.1]; Cthe_2637 [ABN53836.1]; Cthe_2692 [ABN53891.1]; Cthe_2702 [ABN53901.1]; Cthe_3114 [ABN54309.1]; Cthe_2554 [ABN53755.1]
GT5 (2): Cthe_0282 [ABN51521.1]; Cthe_1284 [ABN52516.1]
GT8 (1): Cthe_1397 [ABN52628.1]
GT26 (1): Cthe_2701 [ABN53900.1]
GT28 (3): Cthe_0974 [ABN52206.1]; Cthe_2414 [ABN53616.1]; Cthe_3177 [ABN54372.1]
GT32 (1): Cthe_2550 [ABN53751.1]
GT35 (1): α-glucan phosphorylase (α-GP;Cthe_0357) [ABN51595.1]
GT51 (1): Cthe_1760 [ABN52981.1]
GT84+GH189+GH94 (1): Cthe_1221 [ABN52453.1]
GT119 (3): Cthe_0975 [ABN52207.1]; Cthe_3046 [ABN54242.1]; Cthe_0983 [ABN52215.1]
GT121 (2): Cthe_2638 [ABN53837.1]; Cthe_2694 [ABN53893.1]
GTnc (1): Cthe_2222 [ABN53424.1]
PL1+CBM35 (1): bifunctional pectin and pectate lyase (PL1A; Cthe_2950) [ABN54148.1]
PL1+CBM35+PL9 (1): bimodular/bifunctional pectin and pectate lyase (PL1B+PL9; Cthe_2179 [ABN53381.1]
CE3+CE3 (1): acetyl xylan esterase (CtCes3; CtCE3; Cthe_0798) [ABN52033.1]
CE4 (2): Cthe_0557 [ABN51793.1]; Cthe_1074 [ABN52306.1]
CE7 (1): Cthe_3063 [ABN54259.1]
CE8 (1): pectin methylesterase (CtPME; Cthe_2949) [ABN54147.1]
CE9 (1): Cthe_2190 [ABN53392.1]
CE12+CBM35+CE12 (1): rhamnogalacturonan acetylesterase 12A (Cthe_3141) [ABN54336.1]
CEnc (1): Cthe_2879 [ABN54077.1]
CEnc+CBM6 (1): Cthe_2194 [ABN53396.1]
CEnc+CBM6+GH10 (1): xylanase Z / feruloyl esterase (XynZ;Cthe_1963;E-FAERU) [ABN53181.1]
CBM3 (7): Cthe_0271 [CAA93151.2]; scaffoldin (CipA; CipA8; Cthe_3077) [ABN54273.1]; broad specificity plant-cell wall carbohydrate-sensor (RsgI1;Cthe_0059) [ABN51300.1]; cellulose-specific sensor (RsgI2;Cthe_0267) [ABN51506.1]; weak xyloglucan-specific sensor (RsgI4;Cthe_0404) [ABN51642.1]; Cthe_2506 [ABN53708.1]; Cthe_2423 [ABN53625.1]
CBM3+CBM4 (1): Cthe_1257 [ABN52489.1]
CBM3+GH5 (1): Cthe_2147 (CelO) [ABN53350.1]
CBM4+GH9 (1): cellobiohydrolase / cellulase K (CelK; Cthe_0412) [ABN51650.1]
CBM4+GH9+CBM3 (1): cellobiohydrolase (CbhA; Cthe_0413) [ABN51651.1]
CBM6 (1): Cthe_1911 [ABN53130.1]
CBM16 (1): Cthe_2805 (partial) [ABN54004.1]
CBM22+GH10 (2): xylanase C (XynC; Cthe_1838) [ABN53059.1]; β-1,4-xylanase (XynD; Cthe_2590) [ABN53790.1]
CBM22+GH10+CBM22+CEnc (1): xylanase Y (XynY;Cthe_0912) [ABN52146.1]
CBM30+GH9+GH44+CBM44 (1): broad substrate-specificity xyloglucanase J / processive endoglucanase (CelJ;Cthe_0624) [ABN51859.1]
CBM34+GH13 (1): Cthe_0795 [ABN52030.1]
CBM35+GH26 (2): β-mannanase (Man;CtMan;CtManf;Cthe_0032) [ABN51273.1]; β-mannanase (ManA; ManB; Cthe_2811) [ABN54010.1]
CBM35+PL11 (1): Cthe_0246 [ABN51485.1]
CBM42 (1): Cthe_1273 (RsgI5) [ABN52505.1]
CBM42+GH43 (2): Cthe_0015 [ABN51257.1]; arabinan exo-α-1,5-L-arabinofuranosidase (AtAbf43C; Cthe_2138) [ABN53342.1]
CBM48+GH13 (1): Cthe_2191 [ABN53393.1]
CBM50 (4): Cthe_2387 [ABN53589.1]; Cthe_0300 [ABN51538.1]; Cthe_2489 [ABN53691.1]; Cthe_1611 [ABN52835.1]
CBM50+CBM50 (1): Cthe_3007 [ABN54203.1]
CBM50+CBM50+CBM50 (1): Cthe_3006 [ABN54202.1]
CBM50+CBM50+CBM50+CBM50 (1): Cthe_3005 [ABN54201.1]
CBM50+CBM50+GH18 (1): Cthe_1800 [ABN53021.1]
CBM54+GH16+CBM4+CBM4+CBM4+CBM4 (1): β-1,3-1,4-glucanase (LicA; CtGlc16A; Cthe_2809) [ABN54008.1]
CBMnc (5): Cthe_3163 [ABN54358.1]; Cthe_1080 [ABN52312.1]; Cthe_3096 [ABN54291.1]; Cthe_2148 [ABN53351.1]; Cthe_0956 [ABN52190.1]
CBMnc+GT39 (1): Cthe_3095 [ABN54290.1]